# Nucleotide metabolism > purines > GMP biosynthesis

Organism: Chara braunii
Source: MapMan bin assignment (PLAZA 5.0)

Nucleotide metabolism > purines > GMP biosynthesis > AMP deaminase activities (1):
CBR_g23794

Nucleotide metabolism > purines > GMP biosynthesis > IMP dehydrogenase (IMPDH) (1):
CBR_g30467

Nucleotide metabolism > purines > GMP biosynthesis > GMP synthetase (GMPS) (1):
CBR_g48399

Identifier: 6.1.2
Parent bin: Nucleotide metabolism > purines
Child terms with annotated genes: Nucleotide metabolism > purines > GMP biosynthesis > AMP deaminase activities (1); Nucleotide metabolism > purines > GMP biosynthesis > IMP dehydrogenase (IMPDH) (1); Nucleotide metabolism > purines > GMP biosynthesis > GMP synthetase (GMPS) (1)
